GMP biosynthesis in Dicentrarchus labrax

Class: Purine metabolism. Proteins placed by automatic annotation (unreviewed entries).

Sub-pathway: GMP from XMP (L-Gln route)
Step 1 of 1: GMP synthase (glutamine-hydrolyzing) (EC 6.3.5.2). Genes: gmps (A0A8C4DA96)
  XMP + L-glutamine + ATP + H2O = GMP + L-glutamate + AMP + diphosphate + 2 H(+) [RHEA:11680]

Not placed at a step:
Other members. Genes: gmps (A0A8C4DA69)
